XMP biosynthesis via salvage pathway in Lysinibacillus sphaericus

Class: Purine metabolism. Proteins placed by automatic annotation (unreviewed entries).

Sub-pathway: XMP from xanthine
Step 1 of 1: xanthine phosphoribosyltransferase (EC 2.4.2.22). Genes: xpt (LS41612_21680, A0A2S0K5Y3), xpt (LYSIN_03182, A0A2S5D5X7)
  XMP + diphosphate = xanthine + 5-phospho-alpha-D-ribose 1-diphosphate [RHEA:10800]
